Pathway: Biosynthesis of unsaturated fatty acids - Chitinophaga filiformis
KEGG pathway cfil01040
Organism: Chitinophaga filiformis (Prokaryotes > Bacteria > Bacteroidota > Chitinophaga)
Genes are placed on KEGG's reference pathway by orthology. The organism may not use every step.
Class: Metabolism > Lipid metabolism

Reactions
* Stearoyl-CoA => Oleoyl-CoA. Stearoyl-CoA + 2 Ferrocytochrome b5 + Oxygen + 2 H+ <=> Oleoyl-CoA + 2 Ferricytochrome b5 + 2 H2O (R02222, EC 1.14.19.1). Catalysed by stearoyl-CoA desaturase (Delta-9 desaturase): MYF79_18365, MYF79_20855, MYF79_21685, MYF79_09810.
* Palmitoyl-CoA => Palmitoleoyl-CoA. Palmitoyl-CoA + 2 Ferrocytochrome b5 + Oxygen + 2 H+ <=> Palmitoleoyl-CoA + 2 Ferricytochrome b5 + 2 H2O (R12173, EC 1.14.19.1). Catalysed by stearoyl-CoA desaturase (Delta-9 desaturase): MYF79_18365, MYF79_20855, MYF79_21685, MYF79_09810.
